Organism: Paenarthrobacter aurescens. Proteins placed by automatic annotation (unreviewed entries).

Member: aconitate hydratase (EC 4.2.1.3). Genes: acnA (AAU01_08670, A0A4Y3N915)
  citrate = D-threo-isocitrate [RHEA:10336]
Member: methylisocitrate lyase (EC 4.1.3.30). Genes: prpB (AAU01_29260, A0A4Y3NMJ3)
  (2S,3R)-3-hydroxybutane-1,2,3-tricarboxylate = pyruvate + succinate [RHEA:16809]
Member: 3-isopropylmalate dehydratase (EC 4.2.1.33). Genes: leuC (AAU01_32030, A0A4Y3NN04)
  (2R,3S)-3-isopropylmalate = (2S)-2-isopropylmalate [RHEA:32287]

Pathway: propanoate degradation (organic acid metabolism) in Paenarthrobacter aurescens.
